Vesicle trafficking > endocytic trafficking > Retromer-mediated protein recycling > BLOC-1 regulatory complex > component BLOS2
Erigeron canadensis, MapMan bin assignment (PLAZA 5.0)

Identifier: 22.4.2.4.2
Parent bin: Vesicle trafficking > endocytic trafficking > Retromer-mediated protein recycling > BLOC-1 regulatory complex

Genes assigned to this bin (1):
- ECA232G4388
